# Two-component system - Fannyhessea vaginae
KEGG pathway fvg02020
Organism: Fannyhessea vaginae (Prokaryotes > Bacteria > Actinomycetota > Fannyhessea)
Projected from a reference pathway through KEGG orthologs, so not all of it need apply to this organism.
Class: Environmental Information Processing > Signal transduction

Two-component signal transduction systems enable bacteria to sense, respond, and adapt to changes in their environment or in their intracellular state. Each two-component system consists of a sensor protein-histidine kinase (HK) and a response regulator (RR). In the prototypical two-component pathway, the sensor HK phosphorylates its own conserved His residue in response to a signal(s) in the environment. Subsequently, the phosphoryl group of HK is transferred onto a specific Asp residue on the RR. The activated RR can then effect changes in cellular physiology, often by regulating gene expression. Two-component pathways thus often enable cells to sense and respond to stimuli by inducing changes in transcription.

Interactions and regulation (reference wiring, genes placed by orthology):
* Key: -> activation, -| inhibition, => induced expression, =| repressed expression, --- binding, -+- dissociation, ..> indirect effect, -/- lost interaction, ... state change.
* Orthophosphate is linked to I6G91_04405 [phoR] (relation type not given)
* I6G91_04405 [phoR] -> I6G91_04400 [phoB1] (phosphorylation)
* I6G91_04975 [regX3] => I6G91_04380 [pstS]

Genes:
* I6G91_04405: two-component sensor histidine kinase [K07636; EC 2.7.13.3]
* I6G91_04400: response regulator transcription factor [K07658]
* I6G91_04975: response regulator transcription factor [K07776]
* I6G91_04380: phosphate ABC transporter substrate-binding protein [K02040]
* I6G91_04860: ATP-binding protein [K02313]
* I6G91_02800: HAMP domain-containing histidine kinase [K14982; EC 2.7.13.3]
* I6G91_01210: CpaF family protein [K02283; EC 7.4.2.8]
* I6G91_01215: type II secretion system F family protein [K12510]
* I6G91_01220: type II secretion system F family protein [K12511]
* I6G91_01320: glutamine synthetase III [K01915; EC 6.3.1.2]
* I6G91_03415: glutamine synthetase [K01915; EC 6.3.1.2]
